A KEGG organism pathway
Organism: Phycicoccus sp. HDW14 (Prokaryotes > Bacteria > Actinomycetota > Phycicoccus)
Derived from the reference map by orthology, which does not show that the pathway is active here.

## Genes
  G7075_17005: Ku protein [K10979]
  G7075_17015: DNA ligase [K01971; EC 6.5.1.1]
  G7075_17020: ATP-dependent DNA ligase [K01971; EC 6.5.1.1]

Name of this pathway: Non-homologous end-joining - Phycicoccus sp. HDW14
KEGG pathway phw03450
Class: Genetic Information Processing > Replication and repair
